Organism: Syntrophothermus lipocalidus DSM 12680, genome GCF_000092405.1 (Clostridia); 1 of 9 orthologous groups of one pathway present.

- LpxD, UDP-3-O-[3-hydroxymyristoyl] glucosamine N-acyltransferase (COG1044; EC 2.3.1.191): SLIP_RS00185 (WP_013174242.1, 195 aa)
  a UDP-3-O-[(3R)-3-hydroxyacyl]-alpha-D-glucosamine + a (3R)-hydroxyacyl-[ACP] = a UDP-2-N,3-O-bis[(3R)-3-hydroxyacyl]-alpha-D-glucosamine + holo-[ACP] + H(+)
Not found in this genome: LpxA (COG1043), LpxC (COG0774), LpxB (COG0763), LpxK (COG1663), KdsA (COG2877), KdsB (COG1212), KdtA (COG1519), LpxP (COG1560)

Pathway or system: Lipid A biosynthesis.
